Organism: Hordeum vulgare
Source: PlantRegMap
Method: promoter scan with the factor's binding motif, no further support

Genes with the motif in their promoter (340):
MLOC_10156, MLOC_10314, MLOC_1034, MLOC_10594, MLOC_10629, MLOC_10632, MLOC_10686, MLOC_10930, MLOC_10982, MLOC_11235, MLOC_11265, MLOC_11904, MLOC_11906, MLOC_11994, MLOC_12094, MLOC_12446, MLOC_12900, MLOC_12968, MLOC_13152, MLOC_13416, MLOC_13546, MLOC_13650, MLOC_13690, MLOC_13713, MLOC_13783,
MLOC_13818, MLOC_13875, MLOC_14078, MLOC_14423, MLOC_14661, MLOC_14747, MLOC_14830, MLOC_1565, MLOC_15708, MLOC_15831, MLOC_15907, MLOC_16295, MLOC_16448, MLOC_16731, MLOC_16734, MLOC_16929, MLOC_17089, MLOC_17130, MLOC_17203, MLOC_17272, MLOC_17517, MLOC_17575, MLOC_17642, MLOC_17825, MLOC_182,
MLOC_18288, MLOC_18334, MLOC_18422, MLOC_18529, MLOC_18718, MLOC_19141, MLOC_19181, MLOC_19332, MLOC_19791, MLOC_20568, MLOC_20639, MLOC_20852, MLOC_20870, MLOC_20947, MLOC_21064, MLOC_21137, MLOC_21416, MLOC_21599, MLOC_21655, MLOC_22198, MLOC_2246, MLOC_22505, MLOC_22521, MLOC_22570, MLOC_23132,
MLOC_23616, MLOC_23656, MLOC_23760, MLOC_238, MLOC_24191, MLOC_24917, MLOC_25275, MLOC_25577, MLOC_25582, MLOC_25677, MLOC_25833, MLOC_26505, MLOC_26558, MLOC_2680, MLOC_26843, MLOC_2695, MLOC_27937, MLOC_29703, MLOC_30125, MLOC_30581, MLOC_30704, MLOC_31422, MLOC_31431, MLOC_31491, MLOC_32229,
MLOC_3255, MLOC_33822, MLOC_34543, MLOC_34919, MLOC_35786, MLOC_35821, MLOC_36471, MLOC_36487, MLOC_36501, MLOC_36523, MLOC_36633, MLOC_36683, MLOC_36861, MLOC_36966, MLOC_3707, MLOC_37193, MLOC_37390, MLOC_37416, MLOC_37449, MLOC_37656, MLOC_37680, MLOC_37816, MLOC_37946, MLOC_38288, MLOC_38370,
MLOC_38392, MLOC_38451, MLOC_38470, MLOC_3872, MLOC_38864, MLOC_39156, MLOC_39449, MLOC_39569, MLOC_3996, MLOC_40170, MLOC_40495, MLOC_42990, MLOC_4354, MLOC_44067, MLOC_44091, MLOC_44237, MLOC_4449, MLOC_44596, MLOC_44764, MLOC_44795, MLOC_4509, MLOC_45833, MLOC_45867, MLOC_4782, MLOC_48108,
MLOC_48736, MLOC_49048, MLOC_50049, MLOC_50694, MLOC_51158, MLOC_51169, MLOC_51238, MLOC_51422, MLOC_51517, MLOC_51713, MLOC_52099, MLOC_5226, MLOC_52500, MLOC_53028, MLOC_53172, MLOC_53267, MLOC_53411, MLOC_53930, MLOC_53943, MLOC_53996, MLOC_5402, MLOC_54059, MLOC_54486, MLOC_54689, MLOC_54700,
MLOC_54733, MLOC_54788, MLOC_54896, MLOC_54925, MLOC_55037, MLOC_55297, MLOC_5618, MLOC_56428, MLOC_56467, MLOC_56800, MLOC_57116, MLOC_57257, MLOC_57281, MLOC_57650, MLOC_57709, MLOC_5782, MLOC_57831, MLOC_57839, MLOC_57884, MLOC_58302, MLOC_58552, MLOC_58736, MLOC_58866, MLOC_59149, MLOC_59529,
MLOC_59972, MLOC_60006, MLOC_60041, MLOC_60135, MLOC_60167, MLOC_60429, MLOC_60517, MLOC_60718, MLOC_60775, MLOC_60881, MLOC_60978, MLOC_61007, MLOC_61045, MLOC_61264, MLOC_61530, MLOC_6154, MLOC_61599, MLOC_6161, MLOC_61727, MLOC_62106, MLOC_62333, MLOC_62565, MLOC_62785, MLOC_63014, MLOC_63032,
MLOC_63051, MLOC_63249, MLOC_63544, MLOC_64063, MLOC_64143, MLOC_64518, MLOC_64657, MLOC_64730, MLOC_64804, MLOC_64841, MLOC_64847, MLOC_6494, MLOC_65080, MLOC_65562, MLOC_65787, MLOC_65975, MLOC_65982, MLOC_65986, MLOC_66120, MLOC_66260, MLOC_66388, MLOC_66409, MLOC_66594, MLOC_66650, MLOC_66651,
MLOC_67009, MLOC_67016, MLOC_67136, MLOC_67232, MLOC_67235, MLOC_67517, MLOC_67899, MLOC_67910, MLOC_68075, MLOC_68361, MLOC_68443, MLOC_68517, MLOC_68712, MLOC_68780, MLOC_6883, MLOC_68899, MLOC_69186, MLOC_69281, MLOC_69432, MLOC_69527, MLOC_69642, MLOC_69812, MLOC_69946, MLOC_69952, MLOC_70023,
MLOC_70308, MLOC_7035, MLOC_70392, MLOC_70552, MLOC_70693, MLOC_71280, MLOC_71397, MLOC_71534, MLOC_72026, MLOC_72034, MLOC_72096, MLOC_72170, MLOC_72334, MLOC_72416, MLOC_72433, MLOC_72674, MLOC_72689, MLOC_73020, MLOC_73029, MLOC_73150, MLOC_73706, MLOC_73859, MLOC_73987, MLOC_74040, MLOC_74100,
MLOC_74167, MLOC_74277, MLOC_74704, MLOC_7491, MLOC_74917, MLOC_74972, MLOC_7504, MLOC_75131, MLOC_7632, MLOC_76416, MLOC_76652, MLOC_7702, MLOC_77192, MLOC_77485, MLOC_77666, MLOC_77771, MLOC_77896, MLOC_77918, MLOC_78365, MLOC_78762, MLOC_78938, MLOC_78939, MLOC_78955, MLOC_79477, MLOC_79572,
MLOC_79789, MLOC_79973, MLOC_80151, MLOC_8035, MLOC_80651, MLOC_80829, MLOC_81260, MLOC_81375, MLOC_81844, MLOC_82019, MLOC_8298, MLOC_9079, MLOC_9380, MLOC_9498, MLOC_9827

Regulon: MLOC_498 targets
